Organism: Davidia involucrata
Source: MapMan bin assignment (PLAZA 5.0)

Genes assigned to this bin (1):
- Dinv32798

MapMan bin: Nucleotide metabolism > pyrimidines > de novo biosynthesis > carbamoyl phosphate synthetase heterodimer > large subunit
Identifier: 6.2.1.1.1
Parent bin: Nucleotide metabolism > pyrimidines > de novo biosynthesis > carbamoyl phosphate synthetase heterodimer
